Galactose metabolism in Salibacterium qingdaonense

Class: Carbohydrate metabolism. Proteins placed by automatic annotation (unreviewed entries).

Member: galactokinase (EC 2.7.1.6). Genes: galK (SAMN04488054_106154, A0A1I4L475)
  alpha-D-galactose + ATP = alpha-D-galactose 1-phosphate + ADP + H(+) [RHEA:13553]
Member: UDP-glucose--hexose-1-phosphate uridylyltransferase (EC 2.7.7.12). Genes: galT (SAMN04488054_106152, A0A1I4L3R5)
  alpha-D-galactose 1-phosphate + UDP-alpha-D-glucose = alpha-D-glucose 1-phosphate + UDP-alpha-D-galactose [RHEA:13989]
Member: UDP-glucose 4-epimerase (EC 5.1.3.2). Genes: SAMN04488054_106153 (A0A1I4L4X6)
  UDP-alpha-D-glucose = UDP-alpha-D-galactose [RHEA:22168]
